formaldehyde oxidation II (glutathione-dependent)

Organism: Pseudomonas fluorescens SBW25
Source: PFLU216595Cyc 22.5 (computationally predicted pathway/genome database)

Steps:
1. formaldehyde + glutathione => S-(hydroxymethyl)glutathione (EC 4.4.1.22; RXN-2961; spontaneous)
2. S-(hydroxymethyl)glutathione + NAD(P)+ => S-formylglutathione + NAD(P)H + H+ (EC 1.1.1.284; RXN-2962)
   enzyme: S-(hydroxymethyl)glutathione dehydrogenase/class III alcohol dehydrogenase, encoded by PFLU_RS06395
3. S-formylglutathione + H2O => H+ + formate + glutathione (EC 3.1.2.12; S-FORMYLGLUTATHIONE-HYDROLASE-RXN)
   enzyme: S-formylglutathione hydrolase, encoded by fghA (PFLU_RS06400)

Genes (2): PFLU_RS06395, fghA

Identifier: PWY-1801
Synonyms: formaldehyde oxidation II (GSH-dependent)
Pathway class: Formaldehyde Oxidation
Evidence: computational
